# Arginine and proline metabolism - Aeromonas hydrophila MX16A
KEGG pathway aaj00330
Organism: Aeromonas hydrophila MX16A (Prokaryotes > Bacteria > other Gammaproteobacteria > Aeromonas)
Projected from a reference pathway through KEGG orthologs, so not all of it need apply to this organism.
Class: Metabolism > Amino acid metabolism

Proline biosynthesis, glutamate => proline (module M00015, complete in this genome)
1) L-Glutamate => L-Glutamyl 5-phosphate. ATP + L-Glutamate <=> ADP + L-Glutamyl 5-phosphate (R00239, EC 2.7.2.11). Catalysed by glutamate 5-kinase: BOQ57_17505.
2) L-Glutamyl 5-phosphate => L-Glutamate 5-semialdehyde. L-Glutamate 5-semialdehyde + Orthophosphate + NADP+ <=> L-Glutamyl 5-phosphate + NADPH + H+ (R03313, EC 1.2.1.41). Catalysed by glutamate-5-semialdehyde dehydrogenase: BOQ57_17500.
3) L-Glutamate 5-semialdehyde <=> (S)-1-Pyrroline-5-carboxylate. L-Glutamate 5-semialdehyde <=> (S)-1-Pyrroline-5-carboxylate + H2O (R03314). Non-enzymatic.
4) (S)-1-Pyrroline-5-carboxylate <=> L-Proline. L-Proline + NADP+ <=> (S)-1-Pyrroline-5-carboxylate + NADPH + H+ (R01251, EC 1.5.1.2). Catalysed by pyrroline-5-carboxylate reductase: BOQ57_19105.

Proline degradation, proline => glutamate (module M00970, complete in this genome)
1) L-Proline => (S)-1-Pyrroline-5-carboxylate. L-Proline + Quinone <=> (S)-1-Pyrroline-5-carboxylate + Hydroquinone (R01253, EC 1.5.5.2). Catalysed by RHH-type transcriptional regulator, proline utilization regulon repressor / proline dehydrogenase / delta 1-pyrroline-5-carboxylate dehydrogenase: BOQ57_03840.
2) (S)-1-Pyrroline-5-carboxylate <=> L-Glutamate 5-semialdehyde. L-Glutamate 5-semialdehyde <=> (S)-1-Pyrroline-5-carboxylate + H2O (R03314). Non-enzymatic.
3) L-Glutamate 5-semialdehyde => L-Glutamate. L-Glutamate 5-semialdehyde + NADP+ + H2O <=> L-Glutamate + NADPH + H+ (R13148, EC 1.2.1.88). Catalysed by RHH-type transcriptional regulator, proline utilization regulon repressor / proline dehydrogenase / delta 1-pyrroline-5-carboxylate dehydrogenase: BOQ57_03840.

Arginine succinyltransferase pathway, arginine => glutamate (module M00879, partly present)
1) L-Arginine => N2-Succinyl-L-arginine. Succinyl-CoA + L-Arginine <=> CoA + N2-Succinyl-L-arginine (R00832, EC 2.3.1.109). Catalysed by arginine N-succinyltransferase: BOQ57_16300.
2) N2-Succinyl-L-arginine => N2-Succinyl-L-ornithine. N2-Succinyl-L-arginine + 2 H2O <=> N2-Succinyl-L-ornithine + CO2 + 2 Ammonia (R04189, EC 3.5.3.23). Catalysed by succinylarginine dihydrolase: BOQ57_15905.
3) N2-Succinyl-L-ornithine => N-Succinyl-L-glutamate 5-semialdehyde. Reaction R04217. No gene is listed for this step.
4) N-Succinyl-L-glutamate 5-semialdehyde => N-Succinyl-L-glutamate. N-Succinyl-L-glutamate 5-semialdehyde + NAD+ + H2O <=> N-Succinyl-L-glutamate + NADH + H+ (R05049, EC 1.2.1.71). Catalysed by succinylglutamic semialdehyde dehydrogenase: BOQ57_16295.
5) N-Succinyl-L-glutamate => L-Glutamate. N-Succinyl-L-glutamate + H2O <=> L-Glutamate + Succinate (R00411, EC 3.5.1.96). Catalysed by succinylglutamate desuccinylase: BOQ57_14710.

Polyamine biosynthesis, arginine => agmatine => putrescine => spermidine (module M00133, partly present)
1) L-Arginine => Agmatine. L-Arginine <=> Agmatine + CO2 (R00566, EC 4.1.1.19). Catalysed by arginine decarboxylase: BOQ57_07825.
2) Agmatine => Putrescine. Reaction R01157. No gene is listed for this step.
3) New starting compound: S-Adenosyl-L-methionine => S-Adenosylmethioninamine. Reaction R00178. No gene is listed for this step.
4) S-Adenosylmethioninamine + Putrescine => Spermidine. S-Adenosylmethioninamine + Putrescine <=> 5'-Methylthioadenosine + Spermidine (R01920, EC 2.5.1.16). Catalysed by spermidine synthase: BOQ57_01300.

Further reactions
- gamma-L-Glutamylputrescine => gamma-Glutamyl-gamma-aminobutyraldehyde. gamma-L-Glutamylputrescine + H2O + Oxygen <=> gamma-Glutamyl-gamma-aminobutyraldehyde + Ammonia + Hydrogen peroxide (R07415, EC 1.4.3.-). Catalysed by gamma-glutamylputrescine oxidase: BOQ57_03875, BOQ57_15365.
- (S)-1-Pyrroline-5-carboxylate <=> L-Proline. L-Proline + NAD+ <=> (S)-1-Pyrroline-5-carboxylate + NADH + H+ (R01248, EC 1.5.1.2). Catalysed by pyrroline-5-carboxylate reductase: BOQ57_19105.
- L-Ornithine => Putrescine. L-Ornithine <=> Putrescine + CO2 (R00670, EC 4.1.1.17). Catalysed by ornithine decarboxylase: BOQ57_06170.
- 4-Guanidinobutanamide => 4-Guanidinobutanoate. 4-Guanidinobutanamide + H2O <=> 4-Guanidinobutanoate + Ammonia (R03180, EC 3.5.1.4). Catalysed by amidase: BOQ57_03630.
- 4-Guanidinobutanal => 4-Guanidinobutanoate. 4-Guanidinobutanal + NAD+ + H2O <=> 4-Guanidinobutanoate + NADH + H+ (R03177, EC 1.2.1.54). Catalysed by 4-guanidinobutyraldehyde dehydrogenase / NAD-dependent aldehyde dehydrogenase: BOQ57_01100.
- Agmatine => N-Carbamoylputrescine. Agmatine + H2O <=> N-Carbamoylputrescine + Ammonia (R01416, EC 3.5.3.12). Catalysed by agmatine deiminase: BOQ57_03625, BOQ57_20870.
- 4-Aminobutyraldehyde => 4-Aminobutanoate. 4-Aminobutyraldehyde + NAD+ + H2O <=> 4-Aminobutanoate + NADH + H+ (R02549, EC 1.2.1.19, 1.2.1.-). Catalysed by aminobutyraldehyde dehydrogenase: BOQ57_19930; 4-guanidinobutyraldehyde dehydrogenase / NAD-dependent aldehyde dehydrogenase: BOQ57_01100.
- Putrescine => N-Acetylputrescine. Acetyl-CoA + Putrescine <=> CoA + N-Acetylputrescine (R01154, EC 2.3.1.57). Catalysed by diamine N-acetyltransferase: BOQ57_13965.
- Putrescine => 4-Aminobutyraldehyde. Putrescine + Pyruvate <=> 4-Aminobutyraldehyde + L-Alanine (R08714, EC 2.6.1.113). Catalysed by putrescine---pyruvate transaminase: BOQ57_21570.
- Spermidine => 4-Aminobutyraldehyde. Spermidine + Oxygen + H2O <=> 1,3-Diaminopropane + 4-Aminobutyraldehyde + Hydrogen peroxide (R01914, EC 1.5.99.6). Catalysed by spermidine dehydrogenase: BOQ57_15110.
- Spermidine => 4-Aminobutyraldehyde. Spermidine + Acceptor + H2O <=> 1,3-Diaminopropane + 4-Aminobutyraldehyde + Reduced acceptor (R01915, EC 1.5.99.6). Catalysed by spermidine dehydrogenase: BOQ57_15110.
- Creatinine => N-Methylhydantoin. Creatinine + H2O <=> N-Methylhydantoin + Ammonia (R02922, EC 3.5.4.21). Catalysed by cytosine/creatinine deaminase: BOQ57_00250.
- L-Glutamate 5-semialdehyde => L-Glutamate. L-Glutamate 5-semialdehyde + NAD+ + H2O <=> L-Glutamate + NADH + H+ (R00245, EC 1.2.1.88). Catalysed by RHH-type transcriptional regulator, proline utilization regulon repressor / proline dehydrogenase / delta 1-pyrroline-5-carboxylate dehydrogenase: BOQ57_03840.
- (S)-1-Pyrroline-5-carboxylate => L-Glutamate. (S)-1-Pyrroline-5-carboxylate + NAD+ + 2 H2O <=> L-Glutamate + NADH + H+ (R00707, EC 1.2.1.88). Catalysed by RHH-type transcriptional regulator, proline utilization regulon repressor / proline dehydrogenase / delta 1-pyrroline-5-carboxylate dehydrogenase: BOQ57_03840.
- L-1-Pyrroline-3-hydroxy-5-carboxylate => Hydroxyproline. Hydroxyproline + NAD+ <=> L-1-Pyrroline-3-hydroxy-5-carboxylate + NADH + H+ (R03291, EC 1.5.1.2). Catalysed by pyrroline-5-carboxylate reductase: BOQ57_19105.
- L-1-Pyrroline-3-hydroxy-5-carboxylate => Hydroxyproline. Hydroxyproline + NADP+ <=> L-1-Pyrroline-3-hydroxy-5-carboxylate + NADPH + H+ (R03293, EC 1.5.1.2). Catalysed by pyrroline-5-carboxylate reductase: BOQ57_19105.
- L-4-Hydroxyglutamate semialdehyde => L-erythro-4-Hydroxyglutamate. L-erythro-4-Hydroxyglutamate + NADH + H+ <=> L-4-Hydroxyglutamate semialdehyde + NAD+ + H2O (R05051, EC 1.2.1.88). Catalysed by RHH-type transcriptional regulator, proline utilization regulon repressor / proline dehydrogenase / delta 1-pyrroline-5-carboxylate dehydrogenase: BOQ57_03840.
- L-erythro-4-Hydroxyglutamate => (4R)-4-Hydroxy-2-oxoglutarate. L-erythro-4-Hydroxyglutamate + 2-Oxoglutarate <=> (4R)-4-Hydroxy-2-oxoglutarate + L-Glutamate (R05052, EC 2.6.1.1). Catalysed by aspartate aminotransferase: BOQ57_14290.
- L-1-Pyrroline-3-hydroxy-5-carboxylate => L-erythro-4-Hydroxyglutamate. L-1-Pyrroline-3-hydroxy-5-carboxylate + NAD+ + 2 H2O <=> L-erythro-4-Hydroxyglutamate + NADH + H+ (R04444, EC 1.2.1.88). Catalysed by RHH-type transcriptional regulator, proline utilization regulon repressor / proline dehydrogenase / delta 1-pyrroline-5-carboxylate dehydrogenase: BOQ57_03840.
- L-1-Pyrroline-3-hydroxy-5-carboxylate => L-erythro-4-Hydroxyglutamate. L-1-Pyrroline-3-hydroxy-5-carboxylate + NADP+ + 2 H2O <=> L-erythro-4-Hydroxyglutamate + NADPH + H+ (R04445, EC 1.2.1.88). Catalysed by RHH-type transcriptional regulator, proline utilization regulon repressor / proline dehydrogenase / delta 1-pyrroline-5-carboxylate dehydrogenase: BOQ57_03840.

Modules complete in this genome
- Proline biosynthesis, glutamate => proline (M00015)
- Proline degradation, proline => glutamate (M00970)
